Vesicle trafficking > post-Golgi trafficking > vesicle tethering > RAB5-RAB7-dependent pathway > RAB5 canonical effector (EREX)
Magnolia biondii, MapMan bin assignment (PLAZA 5.0)

Identifier: 22.3.4.5.3
Parent bin: Vesicle trafficking > post-Golgi trafficking > vesicle tethering > RAB5-RAB7-dependent pathway

Genes assigned to this bin (1):
- MBI15_g32305_MAGBIO
